AGORA2 Clostridium disporicum 2789STDY5608827, a genome-scale metabolic model of Clostridium disporicum 2789STDY5608827: subsystems with one or two reactions

- 4-nitrophenyl phosphate(2-) + H2O => H+ + phosphate + 4-Hydroxynitrobenzene, p-Nitrophenol in the cytosol. 4-Nitrophenyl phosphate phosphohydrolase (EC 3.1.3.1, 3.1.3.2, 3.1.3.41), encoded by ARA36_RS13050.
- Benzamide + H2O => benzoate + Ammonium in the cytosol. Acylamide aminohydrolase (EC 3.5.1.4), encoded by ARA36_RS11175.
Subsystem: Aminobenzoate degradation

- Holocarboxylase (biotin covalent bound to Lys residue of apoC) + ATP + Bicarbonate => ADP + Carboxybiotin-carboxyl-carrier protein + H+ + phosphate in the cytosol. biotin-carboxyl-carrier-protein:carbon-dioxide ligase (ADP-forming), encoded by ARA36_RS01030 and unknown gene and ARA36_RS01330 and ARA36_RS01020.
Subsystem: Biotin metabolism

- 2-Carboxy-2,5-dihydro-5-oxofuran-2-acetate + H+ => 5-Oxo-4,5-dihydrofuran-2-acetate + CO2 in the cytosol. 4-carboxymuconolactone decarboxylase (EC 4.1.1.44), encoded by ARA36_RS09215 or ARA36_RS09210.
Subsystem: Benzoate degradation

- 3 Oxidized ferredoxin + 3 H2O + Hydrogen sulfide <=> 3 Reduced ferredoxin + 2 H+ + Sulfite in the cytosol. Sulfite reductase (ferredoxin) (EC 1.8.7.1), encoded by ARA36_RS07025.
- H+ + NADPH + Oxidized thioredoxin <=> NADP+ + Reduced thioredoxin in the cytosol. Thioredoxin reductase (EC 1.8.1.9), encoded by ARA36_RS13405.
Subsystem: Sulfur metabolism

- dTTP + D-Glucose 1-phosphate + H+ => dTDP-glucose(2-) + Diphosphate in the cytosol. Glucose-1-Phosphate Thymidylyltransferase (EC 2.7.7.24), encoded by ARA36_RS17000.
- dTDP-glucose(2-) => dTDP-4-dehydro-6-deoxy-alpha-D-glucose(2-) + H2O in the cytosol. DTDPglucose 4, 6-Dehydratase (EC 4.2.1.46), encoded by ARA36_RS16985.
Subsystem: Nucleotide sugar metabolism

- phosphate + Sucrose <=> D-Fructose + D-Glucose 1-phosphate in the cytosol. Glucosyltransferase IV, reversible (EC 2.4.1.-), encoded by ARA36_RS04835.
- dTDP-4-dehydro-6-deoxy-L-mannose(2-) + H+ + NADPH <=> dTDP-L-rhamnose + NADP+ in the cytosol. dTDP-4-dehydrorhamnose reductase, reversible (EC 1.1.1.133), encoded by ARA36_RS16990.
Subsystem: Lipopolysaccharide biosynthesis

- L-Glutamyl-tRNA(Glu) + H+ + NADPH => L-Glutamate 1-semialdehyde + NADP+ + tRNA (Glu) in the cytosol. glutamyl-tRNA reductase (EC 1.2.1.70), encoded by ARA36_RS12825.
- ATP + L-glutamate + tRNA (Glu) => AMP + L-Glutamyl-tRNA(Glu) + Diphosphate in the cytosol. Glutamyl-tRNA synthetase (EC 6.1.1.17), encoded by ARA36_RS16155.
Subsystem: tRNA Charging

- GTP + H2O => 7,8-dihydroneopterin 3-triphosphate(4-) + Formate + H+ in the cytosol. GTP Cyclohydrolase I (EC 3.5.4.16), encoded by ARA36_RS02725.
Subsystem: Tetrahydrobiopterin metabolism

- CO2 + H2O <=> H+ + Bicarbonate in the cytosol. Carboxylic Acid Dissociation (EC 4.2.1.1), encoded by ARA36_RS10095 or ARA36_RS08065.
Subsystem: Miscellaneous

- H2O + Isochorismate => 2,3-Dihydro-2,3-dihydroxybenzoate + Pyruvate in the cytosol. isochorismatase (EC 3.3.2.1), encoded by ARA36_RS12925.
Subsystem: Biosynthesis of siderophore group nonribosomal peptides

- Isopentenyl diphosphate <=> Dimethylallyl diphosphate in the cytosol. Isopentenyl-Diphosphate D-Isomerase (EC 5.3.3.2), encoded by ARA36_RS00910 or ARA36_RS10185.
Subsystem: Squalene and cholesterol synthesis

- NADH + 2 Nitric oxide + 2 O2 => H+ + NAD+ + 2 Nitrate in the cytosol. nitric oxide dioxygenase (EC 1.14.12.17), encoded by ARA36_RS11890.
- NADPH + 2 Nitric oxide + 2 O2 => H+ + NADP+ + 2 Nitrate in the cytosol. nitric oxide dioxygenase (EC 1.14.12.17), encoded by ARA36_RS11890.
Subsystem: Nitrogen metabolism

- H2O + Diphosphate => H+ + 2 phosphate in the cytosol. Inorganic Diphosphatase (EC 3.6.1.1), encoded by ARA36_RS06570.
Subsystem: Oxidative phosphorylation

- NADP+ + Protein dithiol <=> H+ + NADPH + Protein disulfide in the cytosol. NADPH protein-disulfide oxidoreductase, encoded by ARA36_RS09860.
- H2O + Peptide-L-methionine + Oxidized thioredoxin <=> Peptide-L-methionine (R)-S-oxide + Reduced thioredoxin in the cytosol. Peptide-methionine thioredoxin-disulfide S-oxidoreductase, encoded by ARA36_RS13510.
Subsystem: Others

- ATP + H2O + Selenide => AMP + phosphate + Selenophosphate in the cytosol. Selenophosphate Synthase (EC 2.7.9.3), encoded by ARA36_RS07910.
Subsystem: Selenoamino acid metabolism

- Hydrogen peroxide + Reduced thioredoxin => 2 H2O + Oxidized thioredoxin in the cytosol. hydrogen peroxide reductase (thioredoxin) (EC 1.11.1.7), encoded by ARA36_RS03880 or ARA36_RS13410.
- 2 Hydrogen peroxide => 2 H2O + O2 in the cytosol. Hydrogen-Peroxide:Hydrogen-Peroxide Oxidoreductase Ec:1.11.1.6, encoded by ARA36_RS12785.
Subsystem: ROS detoxification